Methyl-coenzyme M reduction in Methanocaldococcus lauensis

Class: One-carbon metabolism. Proteins placed by automatic annotation (unreviewed entries).

Sub-pathway: methane from methyl-coenzyme M
Step 1 of 1: coenzyme-B sulfoethylthiotransferase (EC 2.8.4.1). Genes: mcrB (MLAUSG7_0357, A0A8D6PXF0), mcrA (MLAUSG7_0353, A0A8D6SVH2), mcrG (MLAUSG7_0354, A0A8D6SXP3)
  coenzyme B + methyl-coenzyme M = coenzyme M-coenzyme B heterodisulfide + methane [RHEA:12532]
